N(7)-methylguanine-tRNA biosynthesis in Streptomyces toyocaensis

Class: tRNA modification. Proteins placed by automatic annotation (unreviewed entries).

Member: tRNA (guanine(46)-N(7))-methyltransferase (EC 2.1.1.33). Genes: trmB (BU52_30180, A0A081XIV0)
  guanosine(46) in tRNA + S-adenosyl-L-methionine = N(7)-methylguanosine(46) in tRNA + S-adenosyl-L-homocysteine [RHEA:42708]
